Pathway: Protein export - Deinococcus rubellus
KEGG pathway drb03060
Organism: Deinococcus rubellus (Prokaryotes > Bacteria > Deinococcota > Deinococcus)
Projected from a reference pathway through KEGG orthologs, so not all of it need apply to this organism.
Class: Genetic Information Processing > Folding, sorting and degradation

[Genes]
secY (N0D28_03205): preprotein translocase subunit SecY [K03076]
secE (N0D28_13365): preprotein translocase subunit SecE [K03073]
secG (N0D28_08710): preprotein translocase subunit SecG [K03075]
secD (N0D28_06115): protein translocase subunit SecD [K12257]
yidC (N0D28_12230): membrane protein insertase YidC [K03217]
secA (N0D28_05240): preprotein translocase subunit SecA [K03070; EC 7.4.2.8]
ffh (N0D28_06465): signal recognition particle protein [K03106; EC 3.6.5.4]
ftsY (N0D28_07945): signal recognition particle-docking protein FtsY [K03110]
tatA (N0D28_05210): twin-arginine translocase TatA/TatE family subunit [K03116]
N0D28_06595: twin-arginine translocase TatA/TatE family subunit [K03116]
tatC (N0D28_06590): twin-arginine translocase subunit TatC [K03118]
lepB (N0D28_04320): signal peptidase I [K03100; EC 3.4.21.89]
lepB (N0D28_05695): signal peptidase I [K03100; EC 3.4.21.89]
lepB (N0D28_09460): signal peptidase I [K03100; EC 3.4.21.89]
lspA (N0D28_07265): signal peptidase II [K03101; EC 3.4.23.36]
